Organism: Arabidopsis thaliana
Source: MapMan bin assignment (PLAZA 5.0)

Genes assigned to this bin (6):
AT1G09575, AT1G57610, AT2G23790, AT4G36820, AT5G42610, AT5G66650

MapMan bin: Solute transport > channels > MCU calcium uniporter complex > channel component MCU
Identifier: 24.3.15.1
Parent bin: Solute transport > channels > MCU calcium uniporter complex
